One subsystem of EMBL GEMs Gluconacetobacter diazotrophicus PA1 5, a genome-scale metabolic model of Gluconacetobacter diazotrophicus PA1 5: 3 reactions and 2 genes.
The model file names no subsystems; reactions are grouped by the subsystem or pathway that their identifiers have in BiGG, VMH, KEGG or MetaCyc, so a group may be only a fragment of its pathway.

1. Betaine-aldehyde dehydrogenase, EC 1.2.1.8
   Betaine aldehyde + H2O + Nicotinamide adenine dinucleotide => Glycine betaine + 2 H+ + Nicotinamide adenine dinucleotide - reduced  (cytosol)
   Genes: GDIA_RS04495 [WP_012553420_1] or WP_012554203.1

2. Betaine-homocysteine S-methyltransferase, EC 2.1.1.5
   Glycine betaine + L-Homocysteine => L-Methionine + N,N-Dimethylglycine  (cytosol)

3. DMGDH
   Flavin adenine dinucleotide oxidized + H2O + N,N-Dimethylglycine <=> Flavin adenine dinucleotide reduced + Formaldehyde + Sarcosine  (cytosol)

Genes: GDIA_RS04495, WP_012554203.1

Subsystem: Glycine, serine and threonine metabolism